Organism: Candidatus Burkholderia verschuerenii. Proteins placed by automatic annotation (unreviewed entries).

Sub-pathway: glutaryl-CoA from L-lysine
Step 6 of 6: dihydrolipoyllysine-residue succinyltransferase (EC 2.3.1.61). Genes: BVER_03910c (A0A0L0M936)
  N(6)-[(R)-dihydrolipoyl]-L-lysyl-[protein] + succinyl-CoA = N(6)-[(R)-S(8)-succinyldihydrolipoyl]-L-lysyl-[protein] + CoA [RHEA:15213]

Pathway: L-lysine degradation via saccharopine pathway (amino-acid degradation) in Candidatus Burkholderia verschuerenii.
